Lipopolysaccharide biosynthesis - Paraburkholderia acidisoli
KEGG pathway pacs00540
Organism: Paraburkholderia acidisoli (Prokaryotes > Bacteria > Betaproteobacteria > Paraburkholderia)
Derived from the reference map by orthology, which does not show that the pathway is active here.
Class: Metabolism > Glycan biosynthesis and metabolism

[KDO2-lipid A biosynthesis, Raetz pathway, LpxL-LpxM type (module M00060, partly present)]
1) UDP-N-acetyl-alpha-D-glucosamine => UDP-3-O-(3-hydroxytetradecanoyl)-N-acetylglucosamine. (3R)-3-Hydroxytetradecanoyl-[acyl-carrier protein] + UDP-N-acetyl-alpha-D-glucosamine <=> Acyl-carrier protein + UDP-3-O-(3-hydroxytetradecanoyl)-N-acetylglucosamine (R04567, EC 2.3.1.129). Catalysed by UDP-N-acetylglucosamine acyltransferase: lpxA (FAZ98_06235).
2) UDP-3-O-(3-hydroxytetradecanoyl)-N-acetylglucosamine => UDP-3-O-(3-hydroxytetradecanoyl)-D-glucosamine. UDP-3-O-(3-hydroxytetradecanoyl)-N-acetylglucosamine + H2O <=> UDP-3-O-(3-hydroxytetradecanoyl)-D-glucosamine + Acetate (R04587, EC 3.5.1.108). Catalysed by UDP-3-O-[3-hydroxymyristoyl] N-acetylglucosamine deacetylase: FAZ98_12085.
3) UDP-3-O-(3-hydroxytetradecanoyl)-D-glucosamine => UDP-2,3-bis(3-hydroxytetradecanoyl)glucosamine. UDP-3-O-(3-hydroxytetradecanoyl)-D-glucosamine + (3R)-3-Hydroxytetradecanoyl-[acyl-carrier protein] <=> UDP-2,3-bis(3-hydroxytetradecanoyl)glucosamine + Acyl-carrier protein (R04550, EC 2.3.1.191). Catalysed by UDP-3-O-[3-hydroxymyristoyl] glucosamine N-acyltransferase: lpxD (FAZ98_06225).
4) UDP-2,3-bis(3-hydroxytetradecanoyl)glucosamine => Lipid X. UDP-2,3-bis(3-hydroxytetradecanoyl)glucosamine + H2O <=> UMP + Lipid X (R04549, EC 3.6.1.54). Catalysed by UDP-2,3-diacylglucosamine hydrolase: FAZ98_05865.
5) UDP-2,3-bis(3-hydroxytetradecanoyl)glucosamine + Lipid X => Lipid A disaccharide. UDP-2,3-bis(3-hydroxytetradecanoyl)glucosamine + Lipid X <=> UDP + Lipid A disaccharide (R04606, EC 2.4.1.182). Catalysed by lipid-A-disaccharide synthase: lpxB (FAZ98_06240).
6) Lipid A disaccharide => 2,3,2'3'-Tetrakis(3-hydroxytetradecanoyl)-D-glucosaminyl-1,6-beta-D-glucosamine 1,4'-bisphosphate. ATP + Lipid A disaccharide <=> ADP + 2,3,2'3'-Tetrakis(3-hydroxytetradecanoyl)-D-glucosaminyl-1,6-beta-D-glucosamine 1,4'-bisphosphate (R04657, EC 2.7.1.130). Catalysed by tetraacyldisaccharide 4'-kinase: FAZ98_10830.
7) 2,3,2'3'-Tetrakis(3-hydroxytetradecanoyl)-D-glucosaminyl-1,6-beta-D-glucosamine 1,4'-bisphosphate => 3-Deoxy-D-manno-octulosonyl-lipid IV(A). 2,3,2'3'-Tetrakis(3-hydroxytetradecanoyl)-D-glucosaminyl-1,6-beta-D-glucosamine 1,4'-bisphosphate + CMP-3-deoxy-D-manno-octulosonate <=> 3-Deoxy-D-manno-octulosonyl-lipid IV(A) + CMP (R04658, EC 2.4.99.12). Catalysed by 3-deoxy-D-manno-octulosonic-acid transferase: FAZ98_03225.
8) 3-Deoxy-D-manno-octulosonyl-lipid IV(A) => KDO2-lipid IVA. 3-Deoxy-D-manno-octulosonyl-lipid IV(A) + CMP-3-deoxy-D-manno-octulosonate <=> KDO2-lipid IVA + CMP (R05074, EC 2.4.99.13). Catalysed by 3-deoxy-D-manno-octulosonic-acid transferase: FAZ98_03225.
9) KDO2-lipid IVA => Lauroyl-KDO2-lipid IV(A). Dodecanoyl-[acyl-carrier protein] + KDO2-lipid IVA <=> Lauroyl-KDO2-lipid IV(A) + Acyl-carrier protein (R05146, EC 2.3.1.241). Catalysed by Kdo2-lipid IVA lauroyltransferase/acyltransferase: FAZ98_00325.
10) Lauroyl-KDO2-lipid IV(A) => KDO2-lipid A. Reaction R05075. No gene is listed for this step.

[Further reactions]
Lipid IIA => Lipid IIB. Palmitoylphosphatidylcholine + Lipid IIA <=> 2-Acyl-sn-glycero-3-phosphocholine + Lipid IIB (R12206, EC 2.3.1.251). Catalysed by lipid IVA palmitoyltransferase: FAZ98_04025.
2,3,2'3'-Tetrakis(3-hydroxytetradecanoyl)-D-glucosaminyl-1,6-beta-D-glucosamine 1,4'-bisphosphate => Lipid IVB. Palmitoylphosphatidylcholine + 2,3,2'3'-Tetrakis(3-hydroxytetradecanoyl)-D-glucosaminyl-1,6-beta-D-glucosamine 1,4'-bisphosphate <=> 2-Acyl-sn-glycero-3-phosphocholine + Lipid IVB (R12187, EC 2.3.1.251). Catalysed by lipid IVA palmitoyltransferase: FAZ98_04025.
Lipid IVB => Deacyl-lipid IVB. Lipid IVB + H2O <=> Deacyl-lipid IVB + (R)-3-Hydroxymyristic acid (R12198, EC 3.1.1.-). Catalysed by lipid A 3-O-deacylase: FAZ98_05160.
2,3,2'3'-Tetrakis(3-hydroxytetradecanoyl)-D-glucosaminyl-1,6-beta-D-glucosamine 1,4'-bisphosphate => Deacyl-lipid IVA. 2,3,2'3'-Tetrakis(3-hydroxytetradecanoyl)-D-glucosaminyl-1,6-beta-D-glucosamine 1,4'-bisphosphate + H2O <=> Deacyl-lipid IVA + (R)-3-Hydroxymyristic acid (R12199, EC 3.1.1.-). Catalysed by lipid A 3-O-deacylase: FAZ98_05160.
Deacyl-lipid IVA => Deacyl-lipid IVB. Palmitoylphosphatidylcholine + Deacyl-lipid IVA <=> 2-Acyl-sn-glycero-3-phosphocholine + Deacyl-lipid IVB (R12200, EC 2.3.1.251). Catalysed by lipid IVA palmitoyltransferase: FAZ98_04025.
KDO2-lipid A => C16-KDO2-lipid A. Palmitoylphosphatidylcholine + KDO2-lipid A <=> 2-Acyl-sn-glycero-3-phosphocholine + C16-KDO2-lipid A (R12211, EC 2.3.1.251). Catalysed by lipid IVA palmitoyltransferase: FAZ98_04025.
Octadecanoyl-[acyl-carrier protein] + H. pylori KDO2-lipid IVA <=> Stearoyl-KDO2-lipid IVA + Acyl-carrier protein (R12193, EC 2.3.1.-). Catalysed by Kdo2-lipid IVA lauroyltransferase/acyltransferase: FAZ98_00325.
3-Deoxy-D-manno-octulosonyl-lipid IV(A) + CMP-3-deoxy-D-manno-octulosonate <=> Di[3-deoxy-D-manno-octulosonyl]-lipid IV(A) + CMP (R06285, EC 2.4.99.13). Catalysed by 3-deoxy-D-manno-octulosonic-acid transferase: FAZ98_03225.

[Other genes on the map]
waaC (FAZ98_03210): lipopolysaccharide heptosyltransferase I [K02841; EC 2.4.99.23]
waaC (FAZ98_04110): lipopolysaccharide heptosyltransferase I [K02841; EC 2.4.99.23]
waaF (FAZ98_11265): lipopolysaccharide heptosyltransferase II [K02843; EC 2.4.99.24]
